Pathway: Alanine, aspartate and glutamate metabolism - Tetragenococcus halophilus NBRC 12172
KEGG pathway thl00250
Organism: Tetragenococcus halophilus NBRC 12172 (Prokaryotes > Bacteria > Bacilli > Tetragenococcus)
Projected from a reference pathway through KEGG orthologs, so not all of it need apply to this organism.
Class: Metabolism > Amino acid metabolism

## Reactions
* Succinate semialdehyde => Succinate. Succinate semialdehyde + NAD+ + H2O <=> Succinate + NADH + H+ (R00713, EC 1.2.1.16). Catalysed by succinate-semialdehyde dehydrogenase / glutarate-semialdehyde dehydrogenase: TEH_24620.
* Succinate semialdehyde => Succinate. Succinate semialdehyde + NADP+ + H2O <=> Succinate + NADPH + H+ (R00714, EC 1.2.1.16, 1.2.1.79). Catalysed by succinate-semialdehyde dehydrogenase / glutarate-semialdehyde dehydrogenase: TEH_24620.
* L-Glutamate <=> Ammonia + 2-Oxoglutarate. L-Glutamate + NADP+ + H2O <=> 2-Oxoglutarate + Ammonia + NADPH + H+ (R00248, EC 1.4.1.13, 1.4.1.4). Catalysed by glutamate dehydrogenase (NADP+): gdh (TEH_08190); glutamate synthase (NADPH) small chain: TEH_06420.
* L-Glutamine + 2-Oxoglutarate => L-Glutamate. 2 L-Glutamate + NADP+ <=> L-Glutamine + 2-Oxoglutarate + NADPH + H+ (R00114, EC 1.4.1.13). Catalysed by glutamate synthase (NADPH) small chain: TEH_06420.
* L-Glutamate => L-Glutamine. ATP + L-Glutamate + Ammonia <=> ADP + Orthophosphate + L-Glutamine (R00253, EC 6.3.1.2). Catalysed by glutamine synthetase: glnA (TEH_22490), glnA (TEH_09850).
* L-Glutamine => Ammonia + L-Glutamate. L-Glutamine + H2O <=> L-Glutamate + Ammonia (R00256, EC 6.3.5.5). Catalysed by carbamoyl-phosphate synthase large subunit: carB (TEH_13870); carbamoyl-phosphate synthase small subunit: carA (TEH_13860).
* L-Glutamine => Carbamoyl phosphate. 2 ATP + L-Glutamine + HCO3- + H2O <=> 2 ADP + Orthophosphate + L-Glutamate + Carbamoyl phosphate (R00575, EC 6.3.5.5). Catalysed by carbamoyl-phosphate synthase large subunit: carB; carbamoyl-phosphate synthase small subunit: carA.
* L-Glutamine => D-Glucosamine 6-phosphate. L-Glutamine + D-Fructose 6-phosphate <=> L-Glutamate + D-Glucosamine 6-phosphate (R00768, EC 2.6.1.16). Catalysed by glutamine---fructose-6-phosphate transaminase (isomerizing): glmS (TEH_14810).
* L-Alanine <=> Pyruvate. L-Alanine + 2-Oxoglutarate <=> Pyruvate + L-Glutamate (R00258, EC 2.6.1.2). Catalysed by alanine-synthesizing transaminase: TEH_15470.
* Pyruvate => L-Alanine. L-Alanine + NAD+ + H2O <=> Pyruvate + Ammonia + NADH + H+ (R00396, EC 1.4.1.1). Catalysed by alanine dehydrogenase: ald (TEH_18740).
* L-Aspartate => L-Alanine. L-Aspartate <=> L-Alanine + CO2 (R00397, EC 4.1.1.12). Catalysed by aspartate 4-decarboxylase: aspD (TEH_22060).
* L-Asparagine => L-Aspartate. L-Asparagine + H2O <=> L-Aspartate + Ammonia (R00485, EC 3.5.1.1). Catalysed by L-asparaginase: TEH_09540.
* L-Aspartate <=> D-Aspartate (R00491, EC 5.1.1.13). Catalysed by aspartate racemase: TEH_12790.
* L-Aspartate <=> L-Asparagine. ATP + L-Aspartate + L-Glutamine + H2O <=> AMP + Diphosphate + L-Asparagine + L-Glutamate (R00578, EC 6.3.5.4). Catalysed by asparagine synthase (glutamine-hydrolysing): asnB (TEH_10750).
* L-Asparagine => 2-Oxosuccinamate. L-Asparagine + 2-Oxo acid <=> 2-Oxosuccinamate + L-Amino acid (R01346, EC 2.6.1.14). Catalysed by asparagine---oxo-acid transaminase: TEH_16420.
* L-Aspartate => N6-(1,2-Dicarboxyethyl)-AMP. GTP + IMP + L-Aspartate <=> GDP + Orthophosphate + N6-(1,2-Dicarboxyethyl)-AMP (R01135, EC 6.3.4.4). Catalysed by adenylosuccinate synthase: purA (TEH_00140).
* N6-(1,2-Dicarboxyethyl)-AMP => Fumarate. N6-(1,2-Dicarboxyethyl)-AMP <=> Fumarate + AMP (R01083, EC 4.3.2.2). Catalysed by adenylosuccinate lyase: purB (TEH_15330).
* L-Aspartate => N-Carbamoyl-L-aspartate. Carbamoyl phosphate + L-Aspartate <=> Orthophosphate + N-Carbamoyl-L-aspartate (R01397, EC 2.1.3.2). Catalysed by aspartate carbamoyltransferase catalytic subunit: pyrB (TEH_13840).
* L-Aspartate => N-(L-Arginino)succinate. ATP + L-Citrulline + L-Aspartate <=> AMP + Diphosphate + N-(L-Arginino)succinate (R01954, EC 6.3.4.5). Catalysed by argininosuccinate synthase: argG (TEH_12490).
* N-(L-Arginino)succinate => Fumarate. N-(L-Arginino)succinate <=> Fumarate + L-Arginine (R01086, EC 4.3.2.1). Catalysed by argininosuccinate lyase: argH (TEH_12480).
